# RNA polymerase - Jeongeupia wiesaeckerbachi
KEGG pathway jwk03020
Organism: Jeongeupia wiesaeckerbachi (Prokaryotes > Bacteria > Betaproteobacteria > Jeongeupia)
Genes are placed on KEGG's reference pathway by orthology. The organism may not use every step.
Only part of this genome's gene assignments is listed here.
Class: Genetic Information Processing > Transcription

[Genes]
- rpoA (R0382_000438): DNA-directed RNA polymerase subunit alpha [K03040; EC 2.7.7.6]
- rpoB (R0382_000471): DNA-directed RNA polymerase subunit beta [K03043; EC 2.7.7.6]
- rpoC (R0382_000470): DNA-directed RNA polymerase subunit beta' [K03046; EC 2.7.7.6]
- rpoZ (R0382_001719): DNA-directed RNA polymerase subunit omega [K03060; EC 2.7.7.6]
